A KEGG organism pathway
Organism: Dyella japonica (Prokaryotes > Bacteria > other Gammaproteobacteria > Dyella)
Genes are placed on KEGG's reference pathway by orthology. The organism may not use every step.

Reaction sequence 1:
1) UDP => dUDP. dUDP + Thioredoxin disulfide + H2O <=> Thioredoxin + UDP (R02018, EC 1.17.4.1). Catalysed by ribonucleoside-diphosphate reductase alpha chain: HY57_00855, HY57_20910; ribonucleoside-diphosphate reductase beta chain: HY57_00865.
2) dUDP <=> dUTP. ATP + dUDP <=> ADP + dUTP (R02331, EC 2.7.4.6). Catalysed by nucleoside-diphosphate kinase: HY57_12420.
3) dUTP => dUMP. dUTP + H2O <=> dUMP + Diphosphate (R02100, EC 3.6.1.23). Catalysed by dUTP diphosphatase: HY57_02860.
4) dUMP => dTMP. dUMP + 5,10-Methylenetetrahydrofolate <=> Dihydrofolate + dTMP (R02101, EC 2.1.1.45). Catalysed by thymidylate synthase: HY57_08125.
5) dTMP => dTDP. ATP + dTMP <=> ADP + dTDP (R02094, EC 2.7.4.9). Catalysed by dTMP kinase: HY57_10905.
6) dTDP <=> dTTP. ATP + dTDP <=> ADP + dTTP (R02093, EC 2.7.4.6). Catalysed by nucleoside-diphosphate kinase: HY57_12420.

Reaction sequence 2:
1) UMP <=> UDP. ATP + UMP <=> ADP + UDP (R00158, EC 2.7.4.22). Catalysed by uridylate kinase: HY57_18210.
2) UDP <=> UTP. ATP + UDP <=> ADP + UTP (R00156, EC 2.7.4.6). Catalysed by nucleoside-diphosphate kinase: HY57_12420.
3) UTP => CTP. ATP + UTP + Ammonia <=> ADP + Orthophosphate + CTP (R00571, EC 6.3.4.2). Catalysed by CTP synthase: pyrG (HY57_14905). Alternatively: ATP + UTP + L-Glutamine + H2O <=> ADP + Orthophosphate + CTP + L-Glutamate (R00573, EC 6.3.4.2). Catalysed by CTP synthase: pyrG.
4) CTP <=> CDP. ATP + CDP <=> ADP + CTP (R00570, EC 2.7.4.6). Catalysed by nucleoside-diphosphate kinase: HY57_12420.

Reaction sequence 3:
1) ADP => dADP. dADP + Thioredoxin disulfide + H2O <=> Thioredoxin + ADP (R02017, EC 1.17.4.1). Catalysed by ribonucleoside-diphosphate reductase alpha chain: HY57_00855, HY57_20910; ribonucleoside-diphosphate reductase beta chain: HY57_00865.
2) dADP => dATP. ATP + dADP <=> ADP + dATP (R01137, EC 2.7.4.6). Catalysed by nucleoside-diphosphate kinase: HY57_12420.
3) New starting compound: GDP => dGDP. dGDP + Thioredoxin disulfide + H2O <=> GDP + Thioredoxin (R02019, EC 1.17.4.1). Catalysed by ribonucleoside-diphosphate reductase alpha chain: HY57_00855, HY57_20910; ribonucleoside-diphosphate reductase beta chain: HY57_00865.
4) dGDP => dGTP. ATP + dGDP <=> ADP + dGTP (R01857, EC 2.7.4.6). Catalysed by nucleoside-diphosphate kinase: HY57_12420.
5) New starting compound: CDP => dCDP. dCDP + Thioredoxin disulfide + H2O <=> Thioredoxin + CDP (R02024, EC 1.17.4.1). Catalysed by ribonucleoside-diphosphate reductase alpha chain: HY57_00855, HY57_20910; ribonucleoside-diphosphate reductase beta chain: HY57_00865.
6) dCDP <=> dCTP. ATP + dCDP <=> ADP + dCTP (R02326, EC 2.7.4.6). Catalysed by nucleoside-diphosphate kinase: HY57_12420.
7) New starting compound: UDP => dUDP. Reaction R02018 (HY57_00855, HY57_20910, HY57_00865), as in step 1 of reaction sequence 1.
8) dUDP <=> dUTP. Reaction R02331 (HY57_12420), as in step 2 of reaction sequence 1.

Reaction sequence 4:
1) L-Glutamine => Carbamoyl phosphate. 2 ATP + L-Glutamine + HCO3- + H2O <=> 2 ADP + Orthophosphate + L-Glutamate + Carbamoyl phosphate (R00575, EC 6.3.5.5). Catalysed by carbamoyl-phosphate synthase large subunit: carB (HY57_11525); carbamoyl-phosphate synthase small subunit: HY57_11520.
2) Carbamoyl phosphate => N-Carbamoyl-L-aspartate. Carbamoyl phosphate + L-Aspartate <=> Orthophosphate + N-Carbamoyl-L-aspartate (R01397, EC 2.1.3.2). Catalysed by aspartate carbamoyltransferase catalytic subunit: pyrB (HY57_07855).
3) N-Carbamoyl-L-aspartate <=> (S)-Dihydroorotate. (S)-Dihydroorotate + H2O <=> N-Carbamoyl-L-aspartate (R01993, EC 3.5.2.3). Catalysed by dihydroorotase: HY57_09495.
4) (S)-Dihydroorotate <=> Orotate. (S)-Dihydroorotate + Quinone <=> Orotate + Hydroquinone (R01868, EC 1.3.5.2). Catalysed by dihydroorotate dehydrogenase: HY57_10460.
5) Orotate + 5-Phospho-alpha-D-ribose 1-diphosphate <=> Orotidine 5'-phosphate. Orotidine 5'-phosphate + Diphosphate <=> Orotate + 5-Phospho-alpha-D-ribose 1-diphosphate (R01870, EC 2.4.2.10). Catalysed by orotate phosphoribosyltransferase: HY57_02845.
6) Orotidine 5'-phosphate => UMP. Orotidine 5'-phosphate <=> UMP + CO2 (R00965, EC 4.1.1.23). Catalysed by orotidine-5'-phosphate decarboxylase: HY57_19545.

Further reactions:
- 3-Oxopropanoate => 3-Hydroxypropanoate. 3-Hydroxypropanoate + NADP+ <=> 3-Oxopropanoate + NADPH + H+ (R09289, EC 1.1.1.-). Catalysed by 3-hydroxypropanoate dehydrogenase: HY57_00190.
- Uracil => UMP. UMP + Diphosphate <=> Uracil + 5-Phospho-alpha-D-ribose 1-diphosphate (R00966, EC 2.4.2.9). Catalysed by uracil phosphoribosyltransferase: upp (HY57_08665).
- UMP => Uridine. UMP + H2O <=> Uridine + Orthophosphate (R00963, EC 3.1.3.5). Catalysed by 5'-nucleotidase: HY57_10290; 5'/3'-nucleotidase: HY57_14860.
- UMP => Uracil. UMP + H2O <=> Uracil + D-Ribose 5-phosphate (R12955, EC 3.2.2.10). Catalysed by pyrimidine/purine-5'-nucleotide nucleosidase: HY57_08405.
- dUMP => dUDP. ATP + dUMP <=> ADP + dUDP (R02098, EC 2.7.4.9). Catalysed by dTMP kinase: HY57_10905.
- dUMP => Deoxyuridine. dUMP + H2O <=> Deoxyuridine + Orthophosphate (R02102, EC 3.1.3.5). Catalysed by 5'-nucleotidase: HY57_10290; 5'/3'-nucleotidase: HY57_14860.
- Deoxyuridine => dUMP. ATP + Deoxyuridine <=> ADP + dUMP (R02099, EC 2.7.1.21). Catalysed by thymidine kinase: HY57_02285.
- dTMP => Thymidine. dTMP + H2O <=> Thymidine + Orthophosphate (R01569, EC 3.1.3.5). Catalysed by 5'-nucleotidase: HY57_10290; 5'/3'-nucleotidase: HY57_14860.
- Thymidine => dTMP. ATP + Thymidine <=> ADP + dTMP (R01567, EC 2.7.1.21). Catalysed by thymidine kinase: HY57_02285.
- dTMP => Thymine. dTMP + H2O <=> Thymine + 2-Deoxy-D-ribose 1-phosphate (R12956, EC 3.2.2.10). Catalysed by pyrimidine/purine-5'-nucleotide nucleosidase: HY57_08405.
- dTTP => dTMP. dTTP + H2O <=> dTMP + Diphosphate (R11323, EC 3.6.1.9, 3.6.1.-). Catalysed by nucleoside triphosphate diphosphatase: HY57_07955; nucleoside triphosphate pyrophosphatase: HY57_09180.
- UTP => UMP. UTP + H2O <=> UMP + Diphosphate (R00662, EC 3.6.1.9, 3.6.1.-). Catalysed by nucleoside triphosphate diphosphatase: HY57_07955; nucleoside triphosphate pyrophosphatase: HY57_09180; UTP pyrophosphatase: HY57_20525.
- CTP => CMP. CTP + H2O <=> CMP + Diphosphate (R00515, EC 3.6.1.9, 3.6.1.-). Catalysed by nucleoside triphosphate diphosphatase: HY57_07955; nucleoside triphosphate pyrophosphatase: HY57_09180.
- CMP => Cytosine. CMP + H2O <=> Cytosine + D-Ribose 5-phosphate (R00510, EC 3.2.2.10). Catalysed by pyrimidine/purine-5'-nucleotide nucleosidase: HY57_08405.
- CMP => Cytidine. CMP + H2O <=> Cytidine + Orthophosphate (R00511, EC 3.1.3.5). Catalysed by 5'-nucleotidase: HY57_10290; 5'/3'-nucleotidase: HY57_14860.
- CMP <=> CDP. ATP + CMP <=> ADP + CDP (R00512, EC 2.7.4.25). Catalysed by CMP/dCMP kinase: HY57_11555.
- dCMP => Deoxycytidine. dCMP + H2O <=> Deoxycytidine + Orthophosphate (R01664, EC 3.1.3.5). Catalysed by 5'-nucleotidase: HY57_10290; 5'/3'-nucleotidase: HY57_14860.
- dCMP <=> dCDP. ATP + dCMP <=> ADP + dCDP (R01665, EC 2.7.4.25). Catalysed by CMP/dCMP kinase: HY57_11555.
- 2'-Deoxy-5-hydroxymethylcytidine-5'-diphosphate => 2'-Deoxy-5-hydroxymethylcytidine-5'-triphosphate. 2'-Deoxy-5-hydroxymethylcytidine-5'-diphosphate + ATP <=> 2'-Deoxy-5-hydroxymethylcytidine-5'-triphosphate + ADP (R00139, EC 2.7.4.6). Catalysed by nucleoside-diphosphate kinase: HY57_12420.
- Deoxycytidine => Deoxyuridine. Deoxycytidine + H2O <=> Deoxyuridine + Ammonia (R02485, EC 3.5.4.5). Catalysed by cytidine deaminase: HY57_18830.
- dCTP => dUTP. dCTP + H2O <=> dUTP + Ammonia (R02325, EC 3.5.4.13). Catalysed by dCTP deaminase: dcd (HY57_15745).
- Cytidine => Uridine. Cytidine + H2O <=> Uridine + Ammonia (R01878, EC 3.5.4.5). Catalysed by cytidine deaminase: HY57_18830.
- 2',3'-Cyclic UMP => 3'-UMP. 2',3'-Cyclic UMP + H2O <=> 3'-UMP (R03538, EC 3.1.4.16). Catalysed by 2',3'-cyclic-nucleotide 2'-phosphodiesterase / 3'-nucleotidase: HY57_02470.
- 3'-UMP => Uridine. 3'-UMP + H2O <=> Uridine + Orthophosphate (R01877, EC 3.1.3.6). Catalysed by 2',3'-cyclic-nucleotide 2'-phosphodiesterase / 3'-nucleotidase: HY57_02470; 5'/3'-nucleotidase: HY57_14860.
- 2',3'-Cyclic CMP => 3'-CMP. 2',3'-Cyclic CMP + H2O <=> 3'-CMP (R03929, EC 3.1.4.16). Catalysed by 2',3'-cyclic-nucleotide 2'-phosphodiesterase / 3'-nucleotidase: HY57_02470.
- 3'-CMP => Cytidine. 3'-CMP + H2O <=> Cytidine + Orthophosphate (R02370, EC 3.1.3.6). Catalysed by 2',3'-cyclic-nucleotide 2'-phosphodiesterase / 3'-nucleotidase: HY57_02470; 5'/3'-nucleotidase: HY57_14860.

This pathway is Pyrimidine metabolism - Dyella japonica.
KEGG pathway dja00240
Class: Metabolism > Nucleotide metabolism

Modules complete in this genome:
- Pyrimidine ribonucleotide biosynthesis, UMP => UDP/UTP,CDP/CTP (M00052)
- Deoxyribonucleotide biosynthesis, ADP/GDP/CDP/UDP => dATP/dGTP/dCTP/dUTP (M00053)
- Pyrimidine deoxyribonucleotide biosynthesis, UDP => dTTP (M00938)
